(R)-mevalonate degradation in Saccharopolyspora karakumensis

Class: Metabolic intermediate metabolism. Proteins placed by automatic annotation (unreviewed entries).

Sub-pathway: (S)-3-hydroxy-3-methylglutaryl-CoA from (R)-mevalonate
Step 1 of 1: hydroxymethylglutaryl-CoA reductase (EC 1.1.1.88). Genes: E1202_11445 (A0A4R5BV64)
  (R)-mevalonate + 2 NAD(+) + CoA = (3S)-3-hydroxy-3-methylglutaryl-CoA + 2 NADH + 2 H(+) [RHEA:14833]
